A KEGG organism pathway
Organism: Kocuria rhizophila (Prokaryotes > Bacteria > Actinomycetota > Kocuria)
The steps and any description are KEGG's general ones. This genome's genes are matched to them by orthology.

[Genes]
KRH_16780: putative acyl-CoA oxidase [K00232; EC 1.3.3.6]
fadD (KRH_03520): long-chain fatty-acid--CoA ligase [K01897; EC 6.2.1.3]
KRH_15020: putative fatty-acid--CoA ligase [K01897; EC 6.2.1.3]
fadD (KRH_15500): long-chain fatty-acid--CoA ligase [K01897; EC 6.2.1.3]
nudC (KRH_08610): putative NADH pyrophosphatase [K03426; EC 3.6.1.22]
KRH_22440: putative acyltransferase [K00624; EC 2.3.1.7]
KRH_18610: putative FAD-linked oxidase [K00803; EC 2.5.1.26]
KRH_18580: hypothetical protein [K13356; EC 1.2.1.84]
KRH_19950: putative serine--pyruvate aminotransferase [K00830; EC 2.6.1.44, 2.6.1.45, 2.6.1.51]
icd (KRH_08030): isocitrate dehydrogenase [K00031; EC 1.1.1.42]
katA (KRH_05290): catalase [K03781; EC 1.11.1.6]
katA (KRH_05500): catalase [K03781; EC 1.11.1.6]
katE (KRH_22630): catalase HPII [K03781; EC 1.11.1.6]
sodA (KRH_00400): superoxide dismutase [K04564; EC 1.15.1.1]

The pathway described above: Peroxisome - Kocuria rhizophila
KEGG pathway krh04146
Class: Cellular Processes > Transport and catabolism
